One subsystem of EMBL GEMs Gordonia polyisoprenivorans VH2, a genome-scale metabolic model of Gordonia polyisoprenivorans VH2: 128 reactions and 119 genes.
The model file names no subsystems; reactions are grouped by the subsystem or pathway that their identifiers have in BiGG, VMH, KEGG or MetaCyc, so a group may be only a fragment of its pathway.

1. 4-amino-4-deoxychorismate synthase, EC 2.6.1.85
   Chorismate + L-Glutamine -> 4-amino-4-deoxychorismate + L-Glutamate  (cytosol)
   Genes: GPOL_RS00105 [WP_014358163_1] and GPOL_RS06645 [WP_014359266_1]

2. 4-aminobenzoate synthase, EC 4.1.3.38
   4-amino-4-deoxychorismate -> 4-Aminobenzoate + H+ + Pyruvate  (cytosol)
   Genes: WP_006370241.1 or GPOL_RS20445 [WP_014361351_1]

3. Dihydropteroate synthase, EC 2.5.1.15
   4-Aminobenzoate + 6-hydroxymethyl-dihydropterin pyrophosphate -> Dihydropteroate + Diphosphate  (cytosol)
   Genes: folP [WP_006367629_1] or folP [WP_014361552_1]

4. Dihydrofolate synthase, EC 6.3.2.17
   ATP + Dihydropteroate + L-Glutamate -> ADP + 7,8-Dihydrofolate + H+ + Phosphate  (cytosol)
   Genes: WP_006371268.1

5. Dihydrofolate reductase, EC 1.5.1.3
   7,8-Dihydrofolate + H+ + NADPH <-> NADP+ + 5,6,7,8-Tetrahydrofolate  (cytosol)
   Genes: GPOL_RS10355 [WP_006371387_1]

6. 1-deoxy-D-xylulose 5-phosphate synthase, EC 2.2.1.7
   Glyceraldehyde 3-phosphate + H+ + Pyruvate -> CO2 + 1-deoxy-D-xylulose 5-phosphate  (cytosol)
   Genes: dxs [WP_006371130_1]

7. 1-deoxy-D-xylulose reductoisomerase, EC 1.1.1.267
   1-deoxy-D-xylulose 5-phosphate + H+ + NADPH -> 2-C-methyl-D-erythritol 4-phosphate + NADP+  (cytosol)
   Genes: dxr [WP_014359758_1]

8. 2-C-methyl-D-erythritol 4-phosphate cytidylyltransferase, EC 2.7.7.60
   2-C-methyl-D-erythritol 4-phosphate + CTP + H+ -> 4-(cytidine 5'-diphospho)-2-C-methyl-D-erythritol + Diphosphate  (cytosol)
   Genes: ispD [WP_014358973_1]

9. 4-(cytidine 5'-diphospho)-2-C-methyl-D-erythritol kinase, EC 2.7.1.148
   4-(cytidine 5'-diphospho)-2-C-methyl-D-erythritol + ATP -> 2-phospho-4-(cytidine 5'-diphospho)-2-C-methyl-D-erythritol + ADP + H+  (cytosol)
   Genes: GPOL_RS06710 [WP_014359277_1]

10. 2-C-methyl-D-erythritol 2,4-cyclodiphosphate synthase, EC 4.6.1.12
   2-phospho-4-(cytidine 5'-diphospho)-2-C-methyl-D-erythritol -> 2-C-methyl-D-erythritol 2,4-cyclodiphosphate + CMP  (cytosol)
   Genes: WP_014358974.1

11. 2C-methyl-D-erythritol 2,4 cyclodiphosphate dehydratase
   2-C-methyl-D-erythritol 2,4-cyclodiphosphate + NADH -> 1-hydroxy-2-methyl-2-(E)-butenyl 4-diphosphate + H2O + NAD+  (cytosol)
   Genes: ispG [WP_006371333_1] or GPOL_RS23120 [WP_014361781_1]

12. 1-hydroxy-2-methyl-2-(E)-butenyl 4-diphosphate reductase (dmpp), EC 1.17.1.2
   H+ + 1-hydroxy-2-methyl-2-(E)-butenyl 4-diphosphate + NADH -> Dimethylallyl diphosphate + H2O + NAD+  (cytosol)
   Genes: GPOL_RS07865 [WP_014359464_1] or rpsA [WP_026920065_1]

13. Dimethylallyltranstransferase, EC 2.5.1.1
   Dimethylallyl diphosphate + Isopentenyl diphosphate -> Geranyl diphosphate + Diphosphate  (cytosol)
   Genes: GPOL_RS14010 [WP_014360363_1] or GPOL_RS24190 [WP_014361941_1]

14. Geranyltranstransferase, EC 2.5.1.10
   Geranyl diphosphate + Isopentenyl diphosphate -> Farnesyl diphosphate + Diphosphate  (cytosol)
   Genes: GPOL_RS07685 [WP_006372274_1] or GPOL_RS14010 [WP_014360363_1]

15. Octaprenyl pyrophosphate synthase, EC 2.5.1.90
   Farnesyl diphosphate + 5 Isopentenyl diphosphate -> All-trans-Octaprenyl diphosphate + 5 Diphosphate  (cytosol)
   Genes: GPOL_RS05845 [WP_026920308_1]

16. 1,4-dihydroxy-2-naphthoate octaprenyltransferase
   1,4-Dihydroxy-2-naphthoate + All-trans-Octaprenyl diphosphate -> 2-Demethylmenaquinone 8 + CO2 + H+ + Diphosphate  (cytosol)
   Genes: GPOL_RS05445 [WP_014359051_1]

17. S-adenosylmethione:2-demethylmenaquinone methyltransferase
   2-Demethylmenaquinone 8 + S-Adenosyl-L-methionine -> S-Adenosyl-L-homocysteine + H+ + Menaquinone 8  (cytosol)
   Genes: rraA [WP_014358406_1] or GPOL_RS15365 [WP_014360566_1]

18. Isopentenyl-diphosphate D-isomerase, EC 5.3.3.2
   Isopentenyl diphosphate <-> Dimethylallyl diphosphate  (cytosol)
   Genes: idi [WP_014361947_1]

19. 1-hydroxy-2-methyl-2-(E)-butenyl 4-diphosphate reductase (ipdp), EC 1.17.1.2
   H+ + 1-hydroxy-2-methyl-2-(E)-butenyl 4-diphosphate + NADH -> H2O + Isopentenyl diphosphate + NAD+  (cytosol)
   Genes: GPOL_RS07865 [WP_014359464_1] or rpsA [WP_026920065_1]

20. Pyridoxine 5'-phosphate synthase
   1-deoxy-D-xylulose 5-phosphate + NAD+ + O-Phospho-4-hydroxy-L-threonine -> CO2 + H+ + 2 H2O + NADH + Pyridoxine 5'-phosphate + Phosphate  (cytosol)

21. Pyridoxine 5'-phosphate oxidase, EC 1.4.3.5
   O2 + Pyridoxine 5'-phosphate -> Hydrogen peroxide + Pyridoxal 5'-phosphate  (cytosol)
   Genes: WP_014361245.1

22. D-alanine transaminase
   D-Alanine + Pyridoxal 5'-phosphate -> Pyridoxamine 5'-phosphate + Pyruvate  (cytosol)
   Genes: GPOL_RS08995 [WP_014359629_1]

23. Hypothetical enyme, EC 3.1.3.74
   H2O + Pyridoxamine 5'-phosphate -> Phosphate + Pyridoxamine  (cytosol)
   Genes: GPOL_RS04005 [WP_014358821_1]

24. Pyridoxamine 5'-phosphate oxidase, EC 1.4.3.5
   H2O + O2 + Pyridoxamine 5'-phosphate -> Hydrogen peroxide + Ammonium + Pyridoxal 5'-phosphate  (cytosol)
   Genes: WP_014361245.1

25. Alanine transaminase
   L-Alanine + Pyridoxal 5'-phosphate -> Pyridoxamine 5'-phosphate + Pyruvate  (cytosol)
   Genes: GPOL_RS08995 [WP_014359629_1]

26. Pyridoxal 5-phosphate phosphatase, EC 3.1.3.74
   H2O + Pyridoxal 5'-phosphate -> Phosphate + Pyridoxal  (cytosol)
   Genes: WP_014358477.1 or GPOL_RS04005 [WP_014358821_1]

27. Pyridoxal kinase, EC 2.7.1.35
   ATP + Pyridoxal -> ADP + H+ + Pyridoxal 5'-phosphate  (cytosol)

28. Pyridoxine 5-phosphate phosphatase, EC 3.1.3.74
   H2O + Pyridoxine 5'-phosphate -> Phosphate + Pyridoxine  (cytosol)
   Genes: GPOL_RS04005 [WP_014358821_1]

29. Thiazole phosphate synthesis
   ATP + L-Cysteine + 1-deoxy-D-xylulose 5-phosphate + L-Tyrosine -> 4-Methyl-5-(2-phosphoethyl)-thiazole + L-Alanine + AMP + CO2 + H+ + H2O + Diphosphate + 4-Hydroxy-benzyl alcohol  (cytosol)
   Genes: GPOL_RS03230 [WP_014358688_1] or thiG [WP_014358689_1]

30. Thiamine-phosphate diphosphorylase, EC 2.5.1.3
   2-Methyl-4-amino-5-hydroxymethylpyrimidine diphosphate + 4-Methyl-5-(2-phosphoethyl)-thiazole + H+ -> Diphosphate + Thiamin monophosphate  (cytosol)
   Genes: thiE [WP_043456195_1]

31. Thiamine-phosphate kinase, EC 2.7.4.16
   ATP + Thiamin monophosphate -> ADP + Thiamine diphosphate  (cytosol)
   Genes: GPOL_RS23510 [WP_006371630_1] or GPOL_RS14985 [WP_014360507_1]

32. 2-oxoglutarate decarboxylase, EC 4.1.1.71
   2-Oxoglutarate + H+ + Thiamine diphosphate -> CO2 + Succinate semialdehyde-thiamin diphosphate anion  (cytosol)
   Genes: menD [WP_081484716_1]

33. 2-succinyl-6-hydroxy-2,4-cyclohexadiene 1-carboxylate synthase
   Isochorismate + Succinate semialdehyde-thiamin diphosphate anion -> 2-Succinyl-6-hydroxy-2,4-cyclohexadiene-1-carboxylate + Pyruvate + Thiamine diphosphate  (cytosol)
   Genes: menD [WP_081484716_1]

34. O-succinylbenzoate-CoA synthase, EC 4.2.1.113
   2-Succinyl-6-hydroxy-2,4-cyclohexadiene-1-carboxylate -> H2O + O-Succinylbenzoate  (cytosol)
   Genes: GPOL_RS18365 [WP_014361034_1]

35. O-succinylbenzoate-CoA ligase, EC 6.2.1.26
   ATP + CoA + O-Succinylbenzoate -> AMP + Diphosphate + O-Succinylbenzoyl-CoA  (cytosol)
   Genes: WP_043456819.1 or menE [WP_081484715_1]

36. 1,4-dihydroxy-2-napthoyl-CoA synthase
   H+ + O-Succinylbenzoyl-CoA -> 1,4-dihydroxy-2-napthoyl-CoA + H2O  (cytosol)
   Genes: GPOL_RS19825 [WP_006368204_1]

37. 1,4-dihydroxy-2-napthoyl-CoA thioesterase
   1,4-dihydroxy-2-napthoyl-CoA + H2O -> CoA + 1,4-Dihydroxy-2-naphthoate + H+  (cytosol)

38. Naphthoate synthase, EC 4.1.3.36
   O-Succinylbenzoyl-CoA -> CoA + 1,4-Dihydroxy-2-naphthoate  (cytosol)
   Genes: GPOL_RS19825 [WP_006368204_1] or GPOL_RS05760 [WP_014359119_1]

39. Glutamyl-tRNA synthetase, EC 6.1.1.24
   ATP + L-Glutamate + TRNA (Glu) -> AMP + L-Glutamyl-tRNA(Glu) + Diphosphate  (cytosol)
   Genes: gluQRS [WP_081484771_1]

40. Glutamyl-tRNA reductase, EC 1.2.1.70
   L-Glutamyl-tRNA(Glu) + H+ + NADPH -> L-Glutamate 1-semialdehyde + NADP+ + TRNA (Glu)  (cytosol)
   Genes: GPOL_RS05240 [WP_014359015_1]

41. Glutamate-1-semialdehyde aminotransferase, EC 5.4.3.8
   L-Glutamate 1-semialdehyde <-> 5-Amino-4-oxopentanoate  (cytosol)
   Genes: hemL [WP_014359037_1] or GPOL_RS05725 [WP_014359112_1]

42. Porphobilinogen synthase, EC 4.2.1.24
   2 5-Amino-4-oxopentanoate -> H+ + 2 H2O + Porphobilinogen  (cytosol)
   Genes: hemB [WP_014359017_1]

43. Hydroxymethylbilane synthase, EC 4.3.1.8
   H2O + 4 Porphobilinogen -> Hydroxymethylbilane + 4 Ammonium  (cytosol)
   Genes: hemC [WP_006372717_1]

44. Uroporphyrinogen-III synthase, EC 4.2.1.75
   Hydroxymethylbilane -> H2O + Uroporphyrinogen III  (cytosol)
   Genes: GPOL_RS05250 [WP_014359016_1] or GPOL_RS16880 [WP_014360810_1]

45. Uroporphyrinogen methyltransferase, EC 2.1.1.107
   2 S-Adenosyl-L-methionine + Uroporphyrinogen III -> 2 S-Adenosyl-L-homocysteine + Dihydrosirohydrochlorin + H+  (cytosol)
   Genes: cobA [WP_014359775_1] or GPOL_RS16880 [WP_014360810_1]

46. Sirohydrochlorin dehydrogenase (NAD), EC 1.3.1.76
   Dihydrosirohydrochlorin + NAD+ -> H+ + NADH + Sirohydrochlorin  (cytosol)
   Genes: cobA [WP_014359775_1]

47. Sirohydrochlorin ferrochelatase, EC 4.99.1.4
   Fe2+ + Sirohydrochlorin -> 3 H+ + Siroheme  (cytosol)
   Genes: cobA [WP_014359775_1]

48. SHCHD3
   Dihydrosirohydrochlorin + NAD+ -> H+ + NADH + Sirohydrochlorin 2  (cytosol)
   Genes: cobA [WP_014359775_1]

49. Uroporphyrinogen decarboxylase (uroporphyrinogen III), EC 4.1.1.37
   4 H+ + Uroporphyrinogen III -> 4 CO2 + Coproporphyrinogen III  (cytosol)
   Genes: hemE [WP_014359856_1]

50. Coproporphyrinogen oxidase (O2 required), EC 1.3.3.3
   Coproporphyrinogen III + 2 H+ + O2 -> 2 CO2 + 2 H2O + Protoporphyrinogen IX  (cytosol)
   Genes: hemW [WP_014360480_1]

51. Protoporphyrinogen oxidase (aerobic), EC 1.3.3.4
   1.5 O2 + Protoporphyrinogen IX -> 3 H2O + Protoporphyrin  (cytosol)
   Genes: prmC [WP_014359628_1] or GPOL_RS10805 [WP_014359857_1]

52. Ferrochelatase, EC 4.99.1.1
   Fe2+ + Protoporphyrin -> 2 H+ + Protoheme  (cytosol)
   Genes: GPOL_RS11715 [WP_043456437_1]

53. O-Phospho-4-hydroxy-L-threonine:2-oxoglutarate aminotransferase, EC 2.6.1.52
   L-Glutamate + 2-Oxo-3-hydroxy-4-phosphobutanoate <-> 2-Oxoglutarate + O-Phospho-4-hydroxy-L-threonine  (cytosol)
   Genes: serC [WP_014361254_1]

54. 4-Hydroxy-L-threonine synthase, EC 4.2.3.1
   H2O + O-Phospho-4-hydroxy-L-threonine -> 4-Hydroxy-L-threonine + Phosphate  (cytosol)
   Genes: thrC [WP_006368539_1]

55. 4-Hydroxy-L-threonine kinase, EC 2.7.1
   4-Hydroxy-L-threonine + ATP -> ADP + H+ + O-Phospho-4-hydroxy-L-threonine  (cytosol)

56. S-adenosylmethione:2-demthylmenaquinole methyltransferase (menaquinone 8), EC 2.1.1.163
   2-Demethylmenaquinol 8 + S-Adenosyl-L-methionine -> S-Adenosyl-L-homocysteine + H+ + Menaquinol 8  (cytosol)
   Genes: GPOL_RS05780 [WP_014359124_1] or GPOL_RS15365 [WP_014360566_1]

57. Aspartate 1-decarboxylase, EC 4.1.1.15
   L-Aspartate + H+ -> Beta-Alanine + CO2  (cytosol)
   Genes: panD [WP_006371935_1]

58. Pantothenate synthase, EC 6.3.2.1
   Beta-Alanine + ATP + (R)-Pantoate -> AMP + H+ + (R)-Pantothenate + Diphosphate  (cytosol)
   Genes: panC [WP_014361547_1]

59. Pantothenate kinase, EC 2.7.1.33
   ATP + (R)-Pantothenate -> D-4'-Phosphopantothenate + ADP + H+  (cytosol)
   Genes: coaA [WP_006372267_1] or GPOL_RS21705 [WP_014361546_1]

60. Phosphopantothenate-cysteine ligase, EC 6.3.2.5
   D-4'-Phosphopantothenate + CTP + L-Cysteine -> N-((R)-4-Phosphopantothenoyl)-L-cysteine + CMP + H+ + Diphosphate  (cytosol)
   Genes: coaBC [WP_006370264_1]

61. Phosphopantothenoylcysteine decarboxylase, EC 4.1.1.36
   N-((R)-4-Phosphopantothenoyl)-L-cysteine + H+ -> CO2 + Pantetheine 4'-phosphate  (cytosol)
   Genes: coaBC [WP_006370264_1]

62. Pantetheine-phosphate adenylyltransferase, EC 2.7.7.3
   ATP + H+ + Pantetheine 4'-phosphate -> Dephospho-CoA + Diphosphate  (cytosol)
   Genes: coaD [WP_006371284_1]

63. Dephospho-CoA kinase, EC 2.7.1.24
   ATP + Dephospho-CoA -> ADP + CoA + H+  (cytosol)
   Genes: WP_014360233.1

64. L-aspartate oxidase, EC 1.4.3.16
   L-Aspartate + O2 -> H+ + Hydrogen peroxide + Iminoaspartate  (cytosol)

65. Quinolinate synthase, EC 2.5.1.72
   Dihydroxyacetone phosphate + Iminoaspartate -> 2 H2O + Phosphate + Quinolinate  (cytosol)
   Genes: nadA [WP_014360316_1]

66. Nicotinate-nucleotide diphosphorylase (carboxylating), EC 2.4.2.19
   2 H+ + 5-Phospho-alpha-D-ribose 1-diphosphate + Quinolinate -> CO2 + Nicotinate D-ribonucleotide + Diphosphate  (cytosol)
   Genes: nadC [WP_014360315_1]

67. Biotin synthase (ala-L producing)
   L-Cysteine + Dethiobiotin -> L-Alanine + Biotin + 2 H+  (cytosol)
   Genes: bioB [WP_006371455_1]

68. Biotin synthase, EC 2.8.1.6
   Dethiobiotin + 2 Sulfur <-> Biotin + Hydrogen sulfide  (cytosol)
   Genes: bioB [WP_006371455_1]

69. Cobinamide adenyltransferase, EC 2.5.1.17
   ATP + Cobinamide + H+ <-> Adenosyl cobinamide + Inorganic triphosphate  (cytosol)
   Genes: cobO [WP_014359771_1]

70. Cob(I)alamin adenosyltransferase, EC 2.5.1.17
   ATP + Cob(I)alamin + H+ <-> Adenosylcobalamin + Inorganic triphosphate  (cytosol)
   Genes: cobO [WP_014359771_1]

71. Cobinamide adenyltransferase
   ATP + Cobinamide + H2O -> Adenosyl cobinamide + Phosphate + Diphosphate  (cytosol)

72. Cob(I)alamin adenosyltransferase, EC 2.5.1.17
   ATP + Cob(I)alamin + H2O -> Adenosylcobalamin + Phosphate + Diphosphate  (cytosol)

73. Cyclic pyranopterin monophosphate synthase, EC 4.1.99.18
   GTP + H2O -> Cyclic pyranopterin monophosphate + Diphosphate  (cytosol)
   Genes: (mftC [WP_006367873_1] and moaC [WP_014361281_1]) or (moaA [WP_014361276_1] and moaC [WP_014361281_1])

74. Molybdopterin synthase
   Cyclic pyranopterin monophosphate + Cu2+ + 2 MoaD Protein with thiocarboxylate -> 5 H+ + 2 MoaD Protein with carboxylate + Molybdopterin  (cytosol)

75. Molybdopterin synthase sulfurylase
   ATP + H+ + MoaD Protein with carboxylate -> MoaD Protein with bound AMP + Diphosphate  (cytosol)
   Genes: WP_081484758.1

76. MoaD sulfuration (nadh, assumed)
   IscS with bound sulfur + MoaD Protein with bound AMP + NADH -> AMP + IscS sulfur acceptor protein + MoaD Protein with thiocarboxylate + NAD+  (cytosol)

77. ISC Cysteine desulfuration
   L-Cysteine + IscS sulfur acceptor protein -> L-Alanine + IscS with bound sulfur  (cytosol)
   Genes: WP_014360549.1

78. Molybdopterin adenylyltransferase, EC 2.7.7.75
   ATP + H+ + Molybdopterin -> Adenylated molybdopterin + Diphosphate  (cytosol)
   Genes: GPOL_RS19960 [WP_014361280_1]

79. Bis-molybdenum cofactor synthase
   Molybdenum cofactor + Adenylated molybdopterin -> AMP + Bis-molybdenum cofactor + Cu2+  (cytosol)
   Genes: moeA [WP_014358866_1]

80. Bis-molybdopterin guanine dinucleotide synthase (single GDP)
   Bis-molybdenum cofactor + GTP + H+ -> Bis-molybdopterin mono-guanine dinucleotide + Diphosphate  (cytosol)
   Genes: GPOL_RS09755 [WP_035728418_1]

81. Bis-molybdopterin guanine dinucleotide synthase
   Bis-molybdopterin mono-guanine dinucleotide + GTP + H+ -> Bis-molybdopterin guanine dinucleotide + Diphosphate  (cytosol)
   Genes: GPOL_RS09755 [WP_035728418_1]

82. Molybdenum cofactor synthase
   2 H+ + Molybdate + Adenylated molybdopterin -> AMP + Cu2+ + H2O + Molybdenum cofactor  (cytosol)
   Genes: moeA [WP_014358866_1]

83. 3,4-Dihydroxy-2-butanone-4-phosphate synthase, EC 4.1.99.12
   D-Ribulose 5-phosphate -> 3,4-dihydroxy-2-butanone 4-phosphate + Formate + H+  (cytosol)
   Genes: GPOL_RS25785 [WP_014362216_1]

84. Riboflavin synthase, EC 2.5.1.78
   4-(1-D-Ribitylamino)-5-aminouracil + 3,4-dihydroxy-2-butanone 4-phosphate -> 6,7-Dimethyl-8-(1-D-ribityl)lumazine + 2 H2O + Phosphate  (cytosol)
   Genes: ribH [WP_006370284_1] and GPOL_RS11335 [WP_014359933_1]

85. Riboflavin synthase, EC 2.5.1.9
   2 6,7-Dimethyl-8-(1-D-ribityl)lumazine -> 4-(1-D-Ribitylamino)-5-aminouracil + Riboflavin  (cytosol)
   Genes: ribH [WP_006370284_1] and GPOL_RS11335 [WP_014359933_1]

86. Riboflavin kinase, EC 2.7.1.26
   ATP + Riboflavin -> ADP + FMN + H+  (cytosol)
   Genes: GPOL_RS10300 [WP_014359791_1] or GPOL_RS11930 [WP_014360018_1]

87. FMN adenylyltransferase, EC 2.7.7.2
   ATP + FMN + H+ -> FAD + Diphosphate  (cytosol)
   Genes: GPOL_RS10300 [WP_014359791_1]

88. FMN reductase, EC 1.5.1.42
   FMN + H+ + NADH -> Reduced FMN + NAD+  (cytosol)
   Genes: GPOL_RS12335 [WP_014360085_1] or GPOL_RS17965 [WP_014360972_1] or GPOL_RS22560 [WP_014361689_1]

89. FMN reductase, EC 1.5.1.39
   FMN + H+ + NADPH -> Reduced FMN + NADP+  (cytosol)
   Genes: GPOL_RS17965 [WP_014360972_1] or GPOL_RS22560 [WP_014361689_1]

90. Erythrose 4-phosphate dehydrogenase, EC 1.2.1.72
   D-Erythrose 4-phosphate + H2O + NAD+ <-> 4-Phospho-D-erythronate + 2 H+ + NADH  (cytosol)

91. Erythronate 4-phosphate (4per) dehydrogenase, EC 1.1.1.290
   4-Phospho-D-erythronate + NAD+ <-> H+ + NADH + 2-Oxo-3-hydroxy-4-phosphobutanoate  (cytosol)
   Genes: GPOL_RS17005 [WP_014360831_1]

92. FAD reductase, EC 1.5.1.45
   FAD + H+ + NADH -> FADH2 + NAD+  (cytosol)
   Genes: GPOL_RS20710 [WP_014361394_1]

93. GDP diphosphokinase, EC 2.7.6.5
   ATP + GDP -> AMP + H+ + Guanosine 3',5'-bis(diphosphate)  (cytosol)

94. Guanosine-3',5'-bis(diphosphate) 3'-diphosphatase, EC 3.1.7.2
   H2O + Guanosine 3',5'-bis(diphosphate) -> GDP + Diphosphate  (cytosol)
   Genes: GPOL_RS07005 [WP_014359329_1]

95. Glutathione oxidoreductase, EC 1.8.1.7
   Oxidized glutathione + H+ + NADPH <-> 2 Reduced glutathione + NADP+  (cytosol)
   Genes: GPOL_RS10145 [WP_014359766_1]

96. Formaldehyde glutathione ligase (spontaneous), EC 4.4.1.22
   Formaldehyde + Reduced glutathione <-> Hydroxymethylglutathione  (cytosol)
   Genes: none (spontaneous)

97. Formaldehyde dehydrogenase, EC 1.1.1, 1.1.1.284
   Hydroxymethylglutathione + NAD+ <-> S-Formylglutathione + H+ + NADH  (cytosol)
   Genes: GPOL_RS02765 [WP_014358610_1]

98. S-Formylglutathione hydralase, EC 3.1.2.12
   S-Formylglutathione + H2O -> Formate + Reduced glutathione + H+  (cytosol)
   Genes: GPOL_RS21540 [WP_014361522_1] or GPOL_RS23965 [WP_043456832_1]

99. GTP cyclohydrolase I, EC 3.5.4.16
   GTP + H2O -> 2-Amino-4-hydroxy-6-(erythro-1,2,3-trihydroxypropyl)dihydropteridine triphosphate + Formate + H+  (cytosol)
   Genes: folE [WP_006371927_1]

100. Dihydroneopterin triphosphate pyrophosphatase, EC 3.6.1.67
   2-Amino-4-hydroxy-6-(erythro-1,2,3-trihydroxypropyl)dihydropteridine triphosphate + H2O -> Dihydroneopterin monophosphate + H+ + Diphosphate  (cytosol)
   Genes: GPOL_RS02485 [WP_006369325_1] or WP_014360621.1 or GPOL_RS21195 [WP_014361471_1]

101. Dihydroneopterin monophosphate dephosphorylase, EC 3.6.1.-
   Dihydroneopterin monophosphate + H2O -> Dihydroneopterin + Phosphate  (cytosol)
   Genes: GPOL_RS02485 [WP_006369325_1] or WP_014358757.1 or GPOL_RS21195 [WP_014361471_1]

102. Dihydroneopterin aldolase reversible, EC 4.1.2.25
   Dihydroneopterin <-> 6-hydroxymethyl dihydropterin + Glycolaldehyde  (cytosol)
   Genes: folB [WP_014361551_1]

103. 6-hydroxymethyl-dihydropterin pyrophosphokinase, EC 2.7.6.3
   6-hydroxymethyl dihydropterin + ATP -> 6-hydroxymethyl-dihydropterin pyrophosphate + AMP + H+  (cytosol)

104. GTP cyclohydrolase II (25drapp), EC 3.5.4.25
   GTP + 3 H2O -> 2,5-Diamino-6-(ribosylamino)-4-(3H)-pyrimidinone 5'-phosphate + Formate + 2 H+ + Diphosphate  (cytosol)

105. Diaminohydroxyphosphoribosylaminopryrimidine deaminase (25drapp), EC 3.5.4.26
   2,5-Diamino-6-(ribosylamino)-4-(3H)-pyrimidinone 5'-phosphate + H+ + H2O -> 5-Amino-6-(5'-phosphoribosylamino)uracil + Ammonium  (cytosol)
   Genes: ribD [WP_014359932_1]

106. 5-amino-6-(5-phosphoribosylamino)uracil reductase, EC 1.1.1.193
   5-Amino-6-(5'-phosphoribosylamino)uracil + H+ + NADPH -> 5-Amino-6-(5'-phosphoribitylamino)uracil + NADP+  (cytosol)
   Genes: GPOL_RS10835 [WP_006371120_1]

107. Pyrimidine phosphatase, EC 3.1.3.-
   5-Amino-6-(5'-phosphoribitylamino)uracil + H2O -> 4-(1-D-Ribitylamino)-5-aminouracil + Phosphate  (cytosol)

108. GTP diphosphokinase, EC 2.7.6.5
   ATP + GTP -> AMP + Guanosine 3'-diphosphate 5'-triphosphate + H+  (cytosol)
   Genes: GPOL_RS11080 [WP_014359894_1]

109. Guanosine 3'-diphosphate 5'-triphosphate 3'-diphosphatase, EC 3.1.7.2
   Guanosine 3'-diphosphate 5'-triphosphate + H2O -> GTP + Diphosphate  (cytosol)
   Genes: GPOL_RS07005 [WP_014359329_1]

110. Hydroxymethylpyrimidine kinase (ATP), EC 2.7.1.49
   4-Amino-5-hydroxymethyl-2-methylpyrimidine + ATP -> 4-Amino-2-methyl-5-phosphomethylpyrimidine + ADP + H+  (cytosol)
   Genes: thiD [WP_014358823_1] or GPOL_RS12365 [WP_014360090_1]

111. Phosphomethylpyrimidine kinase, EC 2.7.4.7
   4-Amino-2-methyl-5-phosphomethylpyrimidine + ATP -> 2-Methyl-4-amino-5-hydroxymethylpyrimidine diphosphate + ADP  (cytosol)
   Genes: thiD [WP_014358823_1] or GPOL_RS12365 [WP_014360090_1]

112. Isochorismate synthase, EC 5.4.4.2
   Chorismate <-> Isochorismate  (cytosol)
   Genes: GPOL_RS11825 [WP_014360005_1]

113. Isochorismatase, EC 3.3.2.1
   H2O + Isochorismate -> 2,3-Dihydro-2,3-dihydroxybenzoate + Pyruvate  (cytosol)
   Genes: GPOL_RS11785 [WP_006370117_1]

114. 2,3-dihydro-2,3-dihydroxybenzoate dehydrogenase, EC 1.3.1.28
   2,3-Dihydro-2,3-dihydroxybenzoate + NAD+ <-> 2,3-Dihydroxybenzoate + H+ + NADH  (cytosol)
   Genes: GPOL_RS11780 [WP_014359998_1]

115. 2,3-dihydroxybenzoate adenylate synthase, EC 2.7.7.58
   2,3-Dihydroxybenzoate + ATP + H+ -> (2,3-Dihydroxybenzoyl)adenylate + Diphosphate  (cytosol)
   Genes: GPOL_RS11790 [WP_014359999_1]

116. Enterochelin synthase
   3 (2,3-Dihydroxybenzoyl)adenylate + 3 L-seryl-AMP -> 6 AMP + Enterochelin + 9 H+  (cytosol)
   Genes: GPOL_RS10285 [WP_006371371_1] or GPOL_RS07575 [WP_014359419_1]

117. Enterochelin synthase
   3 (2,3-Dihydroxybenzoyl)adenylate + 3 L-seryl-AMP -> 6 AMP + Enterochelin + 6 H+  (cytosol)
   Genes: GPOL_RS10285 [WP_006371371_1]

118. 3-methyl-2-oxobutanoate hydroxymethyltransferase, EC 2.1.2.11
   3-Methyl-2-oxobutanoate + H2O + 5,10-Methylenetetrahydrofolate -> 2-Dehydropantoate + 5,6,7,8-Tetrahydrofolate  (cytosol)
   Genes: panB [WP_043456537_1]

119. 2-dehydropantoate 2-reductase, EC 1.1.1.169
   2-Dehydropantoate + H+ + NADPH -> NADP+ + (R)-Pantoate  (cytosol)
   Genes: WP_006371677.1

120. NAD diphosphatase, EC 3.6.1.9
   H2O + NAD+ -> AMP + 2 H+ + NMN  (cytosol)
   Genes: nudC [WP_006372927_1] or ligA [WP_014360542_1]

121. NMN nucleosidase, EC 3.2.2.14
   H2O + NMN -> H+ + Nicotinamide + Alpha-D-Ribose 5-phosphate  (cytosol)

122. Nicotinamidase, EC 3.5.1.19
   H2O + Nicotinamide -> Nicotinate + Ammonium  (cytosol)
   Genes: GPOL_RS00765 [WP_014358267_1] or GPOL_RS09255 [WP_014359659_1] or GPOL_RS20975 [WP_014361435_1]

123. Nicotinic acid mononucleotide pyrophosphorylase, EC 6.3.4.21
   ATP + H2O + Nicotinate + 5-Phospho-alpha-D-ribose 1-diphosphate -> ADP + Nicotinate D-ribonucleotide + Phosphate + Diphosphate  (cytosol)
   Genes: WP_006371575.1

124. NAD kinase, EC 2.7.1.23
   ATP + NAD+ -> ADP + H+ + NADP+  (cytosol)
   Genes: GPOL_RS13005 [WP_014360202_1]

125. NAD nucleosidase, EC 3.5.1.-
   H2O + NAD+ -> ADPribose + H+ + Nicotinamide  (cytosol)

126. NAD synthase (nh3), EC 6.3.1.5
   ATP + Deamino-NAD+ + Ammonium -> AMP + H+ + NAD+ + Diphosphate  (cytosol)
   Genes: GPOL_RS13130 [WP_014360221_1]

127. Ribosylnicotinamide kinase, EC 2.7.1.22
   ATP + N Ribosylnicotinamide C11H15N2O5 -> ADP + H+ + NMN  (cytosol)
   Genes: GPOL_RS20700 [WP_014361392_1]

128. (L-seryl)adenylate synthase
   ATP + H+ + L-Serine <-> Diphosphate + L-seryl-AMP  (cytosol)
   Genes: GPOL_RS11810 [WP_014360003_1]

Subsystem: Cofactor and Prosthetic Group Biosynthesis